A KEGG organism pathway
Organism: Panthera tigris altaica (Amur tiger) (Eukaryotes > Animals > Mammals > Carnivora)
Genes are placed on KEGG's reference pathway by orthology. The organism may not use every step.

## Interactions and regulation (reference wiring, genes placed by orthology)
L-Leucine inhibits SESN2.
SESN2 inhibits MIOS group (MIOS, SEH1L, WDR24, WDR59, SEC13).
MIOS group inhibits DEPDC5/NPRL2/NPRL3.
DEPDC5/NPRL2/NPRL3 inhibits RRAGA/RRAGB.
RRAGA/RRAGB binds RRAGC/RRAGD.
L-Arginine inhibits GATSL3.
GATSL3 inhibits MIOS group.
GATSL3 binds GATSL2.
SLC7A5 binds SLC3A2.
AMP activates PRKAA1/PRKAA2.
PRKAA1/PRKAA2 activates the complex of TSC1/TSC2 + TBC1D7 by phosphorylation.
PRKAA1/PRKAA2 inhibits MTOR by phosphorylation.
The complex of TSC1/TSC2 + TBC1D7 inhibits RHEB.
RHEB activates MTOR.
MTOR binds MLST8, 102965870 [TELO2], RPTOR and TTI1.
MTOR activates CLIP1, GRB10, LPIN1/LPIN3/LPIN2 and RPS6KB2/RPS6KB1 by phosphorylation.
MTOR inhibits ULK1/ULK2 and EIF4EBP1 by phosphorylation.
102965870 [TELO2] binds TTI1.
EIF4EBP1 inhibits EIF4E1B/EIF4E2/EIF4E.
RPS6KB2/RPS6KB1 activates EIF4B and RPS6 by phosphorylation.
The complex of STK11 + STRADA/STRADB + CAB39/CAB39L activates PRKAA1/PRKAA2 by phosphorylation.
SLC38A9 activates LAMTOR1 group (LAMTOR1, LAMTOR2, LAMTOR3, LAMTOR4, LAMTOR5).
LAMTOR1 group activates the complex of RRAGA/RRAGB + RRAGC/RRAGD.
The complex of RRAGA/RRAGB + RRAGC/RRAGD activates MTOR.
ATP6V1A group (ATP6V1A, ATP6V1B1, ATP6V1B2, ATP6V1C2, ATP6V1C1, ATP6V1D, ATP6V1E1, ATP6V1E2, ATP6V1F, ATP6V1G3, ATP6V1G1, ATP6V1G2, ATP6V1H) activates LAMTOR1 group.
FNIP1/FNIP2 binds FLCN.
The complex of FLCN + FNIP1/FNIP2 activates the complex of RRAGA/RRAGB + RRAGC/RRAGD.
SKP2 inhibits RRAGA/RRAGB by ubiquitination.
RNF152 inhibits RRAGA/RRAGB by ubiquitination.
WNT1 group (WNT1, WNT2, WNT2B, WNT3A, WNT3, WNT5B, WNT5A, WNT7A, WNT8B, WNT8A, WNT9A, WNT9B, WNT10A, WNT10B, WNT11, WNT16) activates the complex of FZD7 group (FZD7, FZD1, FZD2, FZD3, FZD4, FZD6, FZD10, FZD9) + LRP6/LRP5.
The complex of FZD7 group + LRP6/LRP5 activates DVL3/DVL1/DVL2.
DVL3/DVL1/DVL2 inhibits GSK3B.
GSK3B activates the complex of TSC1/TSC2 + TBC1D7 by phosphorylation.
TNF activates TNFRSF1A.
TNFRSF1A activates IKBKB.
IKBKB inhibits the complex of TSC1/TSC2 + TBC1D7 by phosphorylation.
FZD7 group binds LRP6/LRP5.
DDIT4 activates the complex of TSC1/TSC2 + TBC1D7.
DEPTOR inhibits MTOR.
PTEN inhibits Phosphatidylinositol-3,4,5-trisphosphate by phosphorylation.
Phosphatidylinositol-3,4,5-trisphosphate activates PDPK1.
PDPK1 activates AKT3/AKT2 by phosphorylation.
AKT3/AKT2 activates CHUK.
AKT3/AKT2 inhibits the complex of TSC1/TSC2 + TBC1D7 by phosphorylation.
CHUK activates MTOR by phosphorylation.
MTOR binds RICTOR.
MTOR activates RHOA, PRKCA/PRKCB/PRKCG and SGK1 by phosphorylation.
RICTOR binds MAPKAP1 and PRR5L.
IGF1 activates IGF1R/INSR.
IGF1R/INSR activates GRB2 and IRS1.
GRB2 activates SOS1/SOS2.
SOS1/SOS2 activates HRAS/KRAS/NRAS.
HRAS/KRAS/NRAS activates BRAF/RAF1.
BRAF/RAF1 activates MAP2K1/MAP2K2 by phosphorylation.
MAP2K1/MAP2K2 activates MAPK3/MAPK1 by phosphorylation.
MAPK3/MAPK1 activates RPS6KA2 group (RPS6KA2, RPS6KA6, RPS6KA1, RPS6KA3) by phosphorylation.
MAPK3/MAPK1 inhibits the complex of TSC1/TSC2 + TBC1D7 by phosphorylation.
RPS6KA2 group inhibits the complex of TSC1/TSC2 + TBC1D7 by phosphorylation.
IRS1 activates PIK3CD group (PIK3CD, PIK3CA, PIK3CB, PIK3R3, PIK3R1, PIK3R2) by phosphorylation.
PIK3CD group activates Phosphatidylinositol-3,4,5-trisphosphate.
PIK3CD group activates MTOR by phosphorylation.
GRB10 inhibits IGF1R/INSR.
RPS6KB2/RPS6KB1 inhibits IRS1 by phosphorylation.

## Genes
WNT2 (102954954): Wnt family member 2 [K00182]
WNT2B (102963336): Wnt family member 2B [K00182]
WNT3A (102950040): Wnt family member 3A [K00312]
WNT3 (102962551): Wnt family member 3 [K00312]
WNT5B (102958778): Wnt family member 5B [K00444]
WNT5A (102965201): Wnt family member 5A [K00444]
WNT7A (102972888): Wnt family member 7A [K00572]
WNT8B (102956179): Wnt family member 8B [K00714]
WNT8A (102966525): Wnt family member 8A [K00714]
PIK3CD (102953082): phosphatidylinositol-4,5-bisphosphate 3-kinase catalytic subunit delta [K00922; EC 2.7.1.153]
PIK3CA (102965070): phosphatidylinositol-4,5-bisphosphate 3-kinase catalytic subunit alpha [K00922; EC 2.7.1.153]
PIK3CB (102972487): phosphatidylinositol-4,5-bisphosphate 3-kinase catalytic subunit beta [K00922; EC 2.7.1.153]
WNT9A (102950323): Wnt family member 9A [K01064]
WNT9B (102962257): Wnt family member 9B [K01064]
PTEN (102972446): phosphatase and tensin homolog [K01110; EC 3.1.3.16, 3.1.3.48, 3.1.3.67]
WNT10A (102956294): Wnt family member 10A [K01357]
WNT10B (102961987): Wnt family member 10B [K01357]
WNT11 (102971675): Wnt family member 11 [K01384]
WNT16 (102959880): Wnt family member 16 [K01558]
ATP6V1H (102954398): V-type H+-transporting ATPase subunit H [K02144]
ATP6V1A (102953506): ATPase H+ transporting V1 subunit A [K02145; EC 7.1.2.2]
ATP6V1B1 (102952642): V-type H+-transporting ATPase subunit B [K02147]
ATP6V1B2 (102968426): V-type H+-transporting ATPase subunit B [K02147]
ATP6V1C2 (102952239): V-type H+-transporting ATPase subunit C [K02148]
ATP6V1C1 (102953353): V-type H+-transporting ATPase subunit C [K02148]
ATP6V1D (102962304): V-type H+-transporting ATPase subunit D [K02149]
ATP6V1E1 (102953832): V-type H+-transporting ATPase subunit E [K02150]
ATP6V1E2 (102957768): V-type H+-transporting ATPase subunit E [K02150]
ATP6V1F (102958331): V-type H+-transporting ATPase subunit F [K02151]
ATP6V1G3 (102954631): V-type H+-transporting ATPase subunit G [K02152]
ATP6V1G1 (102956051): V-type H+-transporting ATPase subunit G [K02152]
ATP6V1G2 (102959480): V-type H+-transporting ATPase subunit G [K02152]
FZD2 (102962395): frizzled class receptor 2 [K02235]
FZD3 (102961371): frizzled class receptor 3 [K02329]
DVL3 (102954084): dishevelled segment polarity protein 3 [K02353]
DVL1 (102957003): dishevelled segment polarity protein 1 [K02353]
DVL2 (102967723): dishevelled segment polarity protein 2 [K02353]
FZD4 (102952336): frizzled class receptor 4 [K02354]
FZD6 (102953646): frizzled class receptor 6 [K02376]
FZD7 (102948653): frizzled class receptor 7 [K02432]
FZD1 (102968815): frizzled class receptor 1 [K02432]
PIK3R3 (102949853): phosphoinositide-3-kinase regulatory subunit 3 [K02649]
PIK3R1 (102952993): phosphoinositide-3-kinase regulatory subunit 1 [K02649]
PIK3R2 (102967709): phosphoinositide-3-kinase regulatory subunit 2 [K02649]
PRKCA (102968590): protein kinase C alpha [K02677; EC 2.7.11.13]
HRAS (102952119): HRas proto-oncogene, GTPase [K02833]
FZD10 (102953438): frizzled class receptor 10 [K02842]
FZD9 (102970273): frizzled class receptor 9 [K02842]
RPS6 (102962132): ribosomal protein S6 [K02991]
LRP6 (102968142): LDL receptor related protein 6 [K03068]
LRP5 (102968327): LDL receptor related protein 5 [K03068]
GSK3B (102961382): glycogen synthase kinase 3 beta [K03083; EC 2.7.11.26]
SOS1 (102949403): SOS Ras/Rac guanine nucleotide exchange factor 1 [K03099]
SOS2 (102950748): SOS Ras/Rho guanine nucleotide exchange factor 2 [K03099]
TNF (102958919): tumor necrosis factor [K03156]
TNFRSF1A (102956793): TNF receptor superfamily member 1A [K03158]
WNT1 (102962277): Wnt family member 1 [K03209]
EIF4B (102950764): eukaryotic translation initiation factor 4B [K03258]
EIF4E1B (102952167): eukaryotic translation initiation factor 4E family member 1B [K03259]
EIF4E2 (102971119): eukaryotic translation initiation factor 4E family member 2 [K03259]
EIF4E (102971781): eukaryotic translation initiation factor 4E [K03259]
SKP2 (102964396): S-phase kinase associated protein 2 [K03875]
GRB2 (102970459): growth factor receptor bound protein 2 [K04364]
BRAF (102951082): B-Raf proto-oncogene, serine/threonine kinase [K04365; EC 2.7.11.1]
RAF1 (102955852): Raf-1 proto-oncogene, serine/threonine kinase [K04366; EC 2.7.11.1]
MAP2K1 (102969757): mitogen-activated protein kinase kinase 1 [K04368; EC 2.7.12.2]
MAP2K2 (102956808): mitogen-activated protein kinase kinase 2 [K04369; EC 2.7.12.2]
LAMTOR3 (102967586): ragulator complex protein LAMTOR3 [K04370]
MAPK3 (102960964): mitogen-activated protein kinase 3 [K04371; EC 2.7.11.24]
MAPK1 (102964841): mitogen-activated protein kinase 1 [K04371; EC 2.7.11.24]
RPS6KA2 (102954716): ribosomal protein S6 kinase A2 [K04373; EC 2.7.11.1]
RPS6KA6 (102959403): ribosomal protein S6 kinase A6 [K04373; EC 2.7.11.1]
RPS6KA1 (102959548): ribosomal protein S6 kinase A1 [K04373; EC 2.7.11.1]
RPS6KA3 (102964555): ribosomal protein S6 kinase A3 [K04373; EC 2.7.11.1]
AKT3 (102952603): AKT serine/threonine kinase 3 [K04456; EC 2.7.11.1]
AKT2 (102954757): AKT serine/threonine kinase 2 [K04456; EC 2.7.11.1]
CHUK (102949289): conserved helix-loop-helix ubiquitous kinase [K04467; EC 2.7.11.10]
RHOA (102952555): ras homolog family member A [K04513]
INSR (102967156): insulin receptor [K04527; EC 2.7.10.1]
RPS6KB2 (102950850): ribosomal protein S6 kinase B2 [K04688; EC 2.7.11.1]
RPS6KB1 (102960736): ribosomal protein S6 kinase B1 [K04688; EC 2.7.11.1]
IGF1R (102949680): insulin like growth factor 1 receptor [K05087; EC 2.7.10.1]
IGF1 (102962543): insulin like growth factor 1 [K05459]
PDPK1 (102960424): 3-phosphoinositide dependent protein kinase 1 [K06276; EC 2.7.11.1]
SLC3A2 (102965141): solute carrier family 3 member 2 [K06519]
PRKAA1 (102956343): protein kinase AMP-activated catalytic subunit alpha 1 [K07198; EC 2.7.11.31]
PRKAA2 (102970831): protein kinase AMP-activated catalytic subunit alpha 2 [K07198; EC 2.7.11.31]
MTOR (102967196): mechanistic target of rapamycin [K07203; EC 2.7.11.1]
RPTOR (102958566): regulatory associated protein of MTOR complex 1 [K07204]
EIF4EBP1 (102961839): eukaryotic translation initiation factor 4E binding protein 1 [K07205]
TSC1 (102953770): tuberous sclerosis 1 [K07206]
TSC2 (102956176): tuberous sclerosis 2 [K07207]
RHEB (102970146): Ras homolog enriched in brain [K07208]
IKBKB (102963734): inhibitor of nuclear factor kappa B kinase subunit beta [K07209; EC 2.7.11.10]
STK11 (102949361): serine/threonine kinase 11 [K07298; EC 2.7.11.1]
KRAS (102957350): KRAS proto-oncogene, GTPase [K07827]
NRAS (102952980): neuroblastoma RAS viral oncogene homolog [K07828]
MLST8 (102971776): MTOR associated protein, LST8 homolog [K08266]
RICTOR (102959177): RPTOR independent companion of MTOR complex 2 [K08267]
ULK2 (102952805): unc-51 like autophagy activating kinase 2 [K08269; EC 2.7.11.1]
DDIT4 (102952604): DNA damage inducible transcript 4 [K08270]
STRADA (102950391): STE20-related kinase adapter protein alpha [K08271]
CAB39 (102949204): calcium binding protein 39 [K08272]
CAB39L (102963175): calcium binding protein 39 [K08272]
FLCN (102950823): folliculin [K09594]
CLIP1 (102969348): CAP-Gly domain containing linker protein 1 [K10421]
102965870: telomere length regulation protein TEL2 homolog [K11137]
SGK1 (102966723): serum/glucocorticoid regulated kinase 1 [K13302; EC 2.7.11.1]
SLC7A5 (102951379): solute carrier family 7 (L-type amino acid transporter), member 5 [K13780]
SEC13 (102963892): SEC13 homolog, nuclear pore and COPII coat complex component [K14004]
SEH1L (102972091): SEH1 like nucleoporin [K14299]
SLC38A9 (102969937): solute carrier family 38 (sodium-coupled neutral amino acid transporter), member 9 [K14995]
RNF152 (102972071): ring finger protein 152 [K15705; EC 2.3.2.27]
LPIN1 (102950762): lipin 1 [K15728; EC 3.1.3.4]
LPIN3 (102953367): lipin 3 [K15728; EC 3.1.3.4]
LPIN2 (102972500): lipin 2 [K15728; EC 3.1.3.4]
IRS1 (102965599): insulin receptor substrate 1 [K16172]
RRAGA (102958448): Ras-related GTP-binding protein A/B [K16185]
RRAGB (102958762): Ras-related GTP-binding protein A/B [K16185]
RRAGC (102955743): Ras-related GTP-binding protein C/D [K16186]
RRAGD (102960776): Ras-related GTP-binding protein C/D [K16186]
LAMTOR5 (102970379): ragulator complex protein LAMTOR5 [K16344]
STRADB (102961229): STE20-related kinase adapter protein beta [K17532]
PRKCB (102952814): protein kinase C beta [K19662; EC 2.7.11.13]
PRKCG (102956490): protein kinase C gamma [K19663; EC 2.7.11.13]
GRB10 (102965932): growth factor receptor bound protein 10 [K20064]
SESN2 (102953285): sestrin 2 [K20394]
TBC1D7 (102949138): TBC1 domain family member 7 [K20396]
LAMTOR1 (102956466): ragulator complex protein LAMTOR1 [K20397]
LAMTOR2 (102968395): ragulator complex protein LAMTOR2 [K20398]
LAMTOR4 (102959244): ragulator complex protein LAMTOR4 [K20399]
FNIP1 (102967910): folliculin-interacting protein 1 [K20400]
FNIP2 (102950377): folliculin-interacting protein 2 [K20401]
DEPTOR (102948593): DEP domain containing MTOR interacting protein [K20402]
TTI1 (102971851): TELO2 interacting protein 1 [K20403]
DEPDC5 (102955617): DEP domain containing 5 [K20404]
NPRL2 (102960459): NPR2-like, GATOR1 complex subunit [K20405]
NPRL3 (102949859): NPR3 like, GATOR1 complex subunit [K20406]
MIOS (102964007): meiosis regulator for oocyte development [K20407]
WDR24 (102954777): WD repeat domain 24 [K20408]
WDR59 (102957494): WD repeat domain 59 [K20409]
MAPKAP1 (102955478): mitogen-activated protein kinase associated protein 1 [K20410]
PRR5L (102959856): proline rich 5 like [K20411]
ULK1 (102952269): unc-51 like autophagy activating kinase 1 [K21357; EC 2.7.11.1]
GATSL3 (102968851): cytosolic arginine sensor for mTORC1 subunit 1 [K23080]
GATSL2 (102965336): cytosolic arginine sensor for mTORC1 subunit 2 [K23081]

This pathway is mTOR signaling pathway - Panthera tigris altaica (Amur tiger).
KEGG pathway ptg04150
Class: Environmental Information Processing > Signal transduction

The mammalian (mechanistic) target of rapamycin (mTOR) is a highly conserved serine/threonine protein kinase, which exists in two complexes termed mTOR complex 1 (mTORC1) and 2 (mTORC2). mTORC1 contains mTOR, Raptor, PRAS40, Deptor, mLST8, Tel2 and Tti1. mTORC1 is activated by the presence of growth factors, amino acids, energy status, stress and oxygen levels to regulate several biological processes, including lipid metabolism, autophagy, protein synthesis and ribosome biogenesis. On the other hand, mTORC2, which consists of mTOR, mSin1, Rictor, Protor, Deptor, mLST8, Tel2 and Tti1, responds to growth factors and controls cytoskeletal organization, metabolism and survival.
